spermidine hydroxycinnamic acid conjugates biosynthesis

Organism: Amborella trichopoda
Source: AmborellaCyc enzyme list, placed on PMN pathways by enzyme name (computationally predicted pathway/genome database)

Identifier: PWY-6442
Synonyms: spermidine phenylpropanoid conjugates biosynthesis; polyamine conjugates biosynthesis
Pathway class: Nitrogen-Containing Secondary Compound Biosynthesis
Evidence in the reference record: experimental
References: PMID 19077165, 19762055

Summary (from the reference record of this pathway):
Polyamine hydroxycinnamic acid conjugates (polyamine phenylpropanoid conjugates) belong to the larger group of hydroxycinnamic acid amides. Polyamine conjugates have been identified in flowers of many plant species. Their exact role has not been proved. They may offer pollen grains protection against environmental stresses such as UV irradiation as well as pathogen attack. The accumulation of polyamine conjugates in pollen has also been associated with fertility. Dihydroxyferuloyl-sinapoyl spermidine is the predominant polyamine conjugate found in Arabidopsis flowers buds [PMID 19077165]. The biosynthetic pathway leading to this spermidine conjugate has only been proposed recently. Biochemical and genetic data demonstrated the involvement of a spermidine hydroxycinnamoyl transferase (SHT), an O-methyltransferase (TSM1), and a cytochrome P450 monooxygenase (CYP98A8). Similar gene expression profiles were found for SHT, TSM1 and CYP98A8.

Steps:
1. 3 (E)-4-coumaroyl-CoA + spermidine => 3 H+ + tricoumaroyl spermidine + 3 coenzyme A (EC 2.3.1.M34; RXN-11257)
   enzyme: spermidine:4-coumaroyl-CoA N-acyltransferase, encoded by V1.0_SCAFFOLD00059.71, V1.0_SCAFFOLD04066.1, V1.0_SCAFFOLD00035.26, V1.0_SCAFFOLD00035.40
2. tricoumaroyl spermidine + 3 reduced two electron carrier + 3 dioxygen => tricaffeoyl spermidine + 3 oxidized electron carrier + 3 H2O (EC 1.14.99; RXN-11260)
   no enzyme is linked to this step in the database
3. 3 (E)-caffeoyl-CoA + spermidine => 3 H+ + 3 coenzyme A + tricaffeoyl spermidine (EC 2.3.1.M34; RXN-11258)
   enzyme: spermidine:caffeoyl-CoA N-acyltransferase, encoded by V1.0_SCAFFOLD00059.71, V1.0_SCAFFOLD04066.1, V1.0_SCAFFOLD00035.26, V1.0_SCAFFOLD00035.40
4. 3 S-adenosyl-L-methionine + tricaffeoyl spermidine => 3 H+ + triferuloyl spermidine + 3 S-adenosyl-L-homocysteine (EC 2.1.1; RXN-11261)
   no enzyme is linked to this step in the database
   follows step 2
5. 3 feruloyl-CoA + spermidine => 3 H+ + 3 coenzyme A + triferuloyl spermidine (EC 2.3.1.M34; RXN-11259)
   enzyme: spermidine:feruloyl-CoA N-acyltransferase, encoded by V1.0_SCAFFOLD00059.71, V1.0_SCAFFOLD04066.1, V1.0_SCAFFOLD00035.26, V1.0_SCAFFOLD00035.40
6. triferuloyl spermidine + 3 dioxygen + 3 reduced two electron carrier => trihydroxyferuloyl spermidine + 3 H2O + 3 oxidized electron carrier (EC 1.14.99; RXN-11262)
   no enzyme is linked to this step in the database
   follows step 4
7. S-adenosyl-L-methionine + trihydroxyferuloyl spermidine => H+ + dihydroxyferuloyl-sinapoyl spermidine + S-adenosyl-L-homocysteine (EC 2.1.1; RXN-11263)
   no enzyme is linked to this step in the database

Genes (4): V1.0_SCAFFOLD00059.71, V1.0_SCAFFOLD04066.1, V1.0_SCAFFOLD00035.26, V1.0_SCAFFOLD00035.40
